A KEGG organism pathway
Organism: Xanthobacter versatilis (Prokaryotes > Bacteria > Alphaproteobacteria > Xanthobacter)
Projected from a reference pathway through KEGG orthologs, so not all of it need apply to this organism.

[Reactions]
L-Asparaginyl-tRNA(Asn) => L-Aspartyl-tRNA(Asn). L-Asparaginyl-tRNA(Asn) + L-Glutamate + Orthophosphate + ADP <=> L-Aspartyl-tRNA(Asn) + L-Glutamine + ATP + H2O (R04212, EC 6.3.5.6). Catalysed by aspartyl-tRNA(Asn)/glutamyl-tRNA(Gln) amidotransferase subunit A: Xaut_0375, Xaut_3243, Xaut_4065; aspartyl-tRNA(Asn)/glutamyl-tRNA(Gln) amidotransferase subunit B: Xaut_3928; aspartyl-tRNA(Asn)/glutamyl-tRNA(Gln) amidotransferase subunit C: Xaut_3925.
Glutaminyl-tRNA => L-Glutamyl-tRNA(Gln). Glutaminyl-tRNA + L-Glutamate + Orthophosphate + ADP <=> L-Glutamyl-tRNA(Gln) + L-Glutamine + ATP + H2O (R03905, EC 6.3.5.7). Catalysed by aspartyl-tRNA(Asn)/glutamyl-tRNA(Gln) amidotransferase subunit A: Xaut_0375, Xaut_3243, Xaut_4065; aspartyl-tRNA(Asn)/glutamyl-tRNA(Gln) amidotransferase subunit B: Xaut_3928; aspartyl-tRNA(Asn)/glutamyl-tRNA(Gln) amidotransferase subunit C: Xaut_3925.
L-Glutamate => L-Glutamyl-tRNA(Glu). tRNA(Glu) + L-Glutamate + ATP <=> L-Glutamyl-tRNA(Glu) + Diphosphate + AMP (R05578, EC 6.1.1.17). Catalysed by glutamyl-tRNA synthetase: Xaut_4369, Xaut_4722.

[Other genes on the map]
Xaut_R0008: tRNA-Ala [K14218]
Xaut_R0011: tRNA-Ala [K14218]
Xaut_R0012: tRNA-Ala [K14218]
Xaut_R0013: tRNA-Ala [K14218]
Xaut_R0020: tRNA-Ala [K14218]
Xaut_R0004: tRNA-Arg [K14219]
Xaut_R0024: tRNA-Arg [K14219]
Xaut_R0029: tRNA-Arg [K14219]
Xaut_R0052: tRNA-Arg [K14219]
Xaut_R0053: tRNA-Asn [K14220]
Xaut_R0043: tRNA-Asp [K14221]
Xaut_R0045: tRNA-Ser [K14221]
Xaut_R0054: tRNA-Cys [K14222]
Xaut_R0026: tRNA-Gln [K14223]
Xaut_R0032: tRNA-Gln [K14223]
Xaut_R0002: tRNA-Glu [K14224]
Xaut_R0050: tRNA-Glu [K14224]
Xaut_R0025: tRNA-Gly [K14225]
Xaut_R0037: tRNA-Gly [K14225]
Xaut_R0040: tRNA-Gly [K14225]
Xaut_R0047: tRNA-His [K14226]
Xaut_R0007: tRNA-Ile [K14227]
Xaut_R0019: tRNA-Ile [K14227]
Xaut_R0016: tRNA-Leu [K14228]
Xaut_R0033: tRNA-Leu [K14228]
Xaut_R0041: tRNA-Leu [K14228]
Xaut_R0048: tRNA-Leu [K14228]
Xaut_R0014: tRNA-Lys [K14229]
Xaut_R0056: tRNA-Lys [K14229]
Xaut_R0003: tRNA-Met [K14230]
Xaut_R0039: tRNA-Met [K14230]
Xaut_R0058: tRNA-Met [K14230]
Xaut_R0059: tRNA-Phe [K14231]
Xaut_R0049: tRNA-Pro [K14232]
Xaut_R0051: tRNA-Pro [K14232]
Xaut_R0057: tRNA-Pro [K14232]
Xaut_R0001: tRNA-Ser [K14233]
Xaut_R0027: tRNA-Ser [K14233]
Xaut_R0046: tRNA-Ser [K14233]
Xaut_R0055: tRNA-Ser [K14233]
Xaut_R0030: tRNA-Thr [K14234]
Xaut_R0034: tRNA-Thr [K14234]
Xaut_R0035: tRNA-Thr [K14234]
Xaut_R0038: tRNA-Trp [K14235]
Xaut_R0044: tRNA-Trp [K14235]
Xaut_R0036: tRNA-Tyr [K14236]
Xaut_R0028: tRNA-Val [K14237]
Xaut_R0031: tRNA-Val [K14237]
Xaut_R0042: tRNA-Val [K14237]
Xaut_R0005: tRNA-Sec [K14238]
Xaut_3926: glutamyl-tRNA(Gln) amidotransferase,

The pathway described above: Aminoacyl-tRNA biosynthesis - Xanthobacter versatilis
KEGG pathway xau00970
Class: Genetic Information Processing > Translation
